Organism: Medicago truncatula
Source: MapMan bin assignment (PLAZA 5.0)

Superoxide dismutase activities (7):
Medtr1g048990, Medtr3g078860, Medtr3g094250, Medtr4g057240, Medtr4g101820, Medtr6g029200, Medtr7g114240

Catalase (2):
Medtr1386s0010, Medtr3g115370

Glutathione peroxidase (7):
Medtr8g098400, Medtr5g010340, Medtr7g094600, Medtr8g098410, Medtr1g014210, Medtr8g105630, Medtr1g072570

MapMan bin: Redox homeostasis > enzymatic reactive oxygen scavenging
Identifier: 10.2
Parent bin: Redox homeostasis
Child terms with annotated genes: Redox homeostasis > enzymatic reactive oxygen scavenging > superoxide dismutase activities (7); Redox homeostasis > enzymatic reactive oxygen scavenging > catalase (2); Redox homeostasis > enzymatic reactive oxygen scavenging > glutathione peroxidase (7)
